Multi-process regulation > Programmed Cell Death (PCD) system > vacuole-mediated cell death > cysteine protease (XCP)
Allium sativum, MapMan bin assignment (PLAZA 5.0)

Identifier: 27.2.4.4
Parent bin: Multi-process regulation > Programmed Cell Death (PCD) system > vacuole-mediated cell death

Genes assigned to this bin (1):
- Asa0G04224
